A KEGG organism pathway
Organism: Enterococcus mundtii (Prokaryotes > Bacteria > Bacilli > Enterococcus)
Projected from a reference pathway through KEGG orthologs, so not all of it need apply to this organism.

[Interactions and regulation (reference wiring, genes placed by orthology)]
* iscS/iscS2 activates EMQU_0694 [thiI].

[Genes]
* iscS (EMQU_0584): cysteine desulfurase/selenocysteine lyase [K04487; EC 2.8.1.7]
* iscS2 (EMQU_0693): pyridoxal phosphate-dependent transferase [K04487; EC 2.8.1.7]
* trmU (EMQU_0599): tRNA (5-methyl aminomethyl-2-thiouridylate)-methyltransferase [K00566; EC 2.8.1.13]
* EMQU_0694: thiazole biosynthesis protein ThiI [K03151; EC 2.8.1.4]

The pathway described above: Sulfur relay system - Enterococcus mundtii
KEGG pathway emu04122
Class: Genetic Information Processing > Folding, sorting and degradation

Ubiquitin and ubiquitin-like proteins (Ubls) are signalling messengers that control many cellular functions, such as cell proliferation, apoptosis, and DNA repair. It is suggested that Ub-protein modification evolved from prokaryotic sulfurtransfer systems. Molybdenum cofactor (Moco) and thiamin are sulfur-containing cofactors whose biosynthesis includes a key sulfur transfer step that uses unique sulfur carrier proteins, MoaD and ThiS. Ubiquitin, MoaD, and ThiS are all structurally related proteins whose C-termini are activated through adenylation by homologous E1-like enzymes. s2T biosynthesis may share similar chemistry with Moco and thiamin synthesis. In Saccharomyces cerevisiae, Urm1 and Uba4 function as part of a ubl protein conjugation system, though they have sequence homology to bacterial sulfur-transfer enzymes and the ability to function in sulfur transfer.
